A KEGG organism pathway
Organism: Drosophila serrata (Eukaryotes > Animals > Insects > Diptera)
Derived from the reference map by orthology, which does not show that the pathway is active here.

Reaction sequence 1
1) 1-Phosphatidyl-D-myo-inositol => 1-Phosphatidyl-1D-myo-inositol 4-phosphate. ATP + 1-Phosphatidyl-D-myo-inositol <=> ADP + 1-Phosphatidyl-1D-myo-inositol 4-phosphate (R03361, EC 2.7.1.67). Catalysed by phosphatidylinositol 4-kinase A: Pi4KIIIalpha (110182586); phosphatidylinositol 4-kinase type 2: Pi4KIIalpha (110177266); phosphatidylinositol 4-kinase B: fwd (110178788).
2) 1-Phosphatidyl-1D-myo-inositol 4-phosphate => 1-Phosphatidyl-D-myo-inositol 4,5-bisphosphate. ATP + 1-Phosphatidyl-1D-myo-inositol 4-phosphate <=> ADP + 1-Phosphatidyl-D-myo-inositol 4,5-bisphosphate (R03469, EC 2.7.1.68). Catalysed by 1-phosphatidylinositol-4-phosphate 5-kinase: PIP5K59B (110176561), sktl (110182970).
3) 1-Phosphatidyl-D-myo-inositol 4,5-bisphosphate => D-myo-Inositol 1,4,5-trisphosphate. 1-Phosphatidyl-D-myo-inositol 4,5-bisphosphate + H2O <=> D-myo-Inositol 1,4,5-trisphosphate + 1,2-Diacyl-sn-glycerol (R03435, EC 3.1.4.11). Catalysed by phosphatidylinositol phospholipase C, gamma-1: sl (110181712); phosphatidylinositol phospholipase C, beta: norpA (110181675), Plc21C (110187592).
4) D-myo-Inositol 1,4,5-trisphosphate => 1D-myo-Inositol 1,3,4,5-tetrakisphosphate. ATP + D-myo-Inositol 1,4,5-trisphosphate <=> ADP + 1D-myo-Inositol 1,3,4,5-tetrakisphosphate (R03433, EC 2.7.1.127). Catalysed by 1D-myo-inositol-triphosphate 3-kinase: IP3K1 (110177878), IP3K2 (110182551).

Reaction sequence 2
1) 1D-myo-Inositol 1,3,4,5-tetrakisphosphate => 1D-myo-Inositol 1,3,4-trisphosphate. 1D-myo-Inositol 1,3,4,5-tetrakisphosphate + H2O <=> 1D-myo-Inositol 1,3,4-trisphosphate + Orthophosphate (R03430, EC 3.1.3.56). Catalysed by inositol polyphosphate 5-phosphatase INPP5A: 5PtaseI (110190986); inositol polyphosphate 5-phosphatase INPP5J/K: 110181516.
2) 1D-myo-Inositol 1,3,4-trisphosphate => D-myo-Inositol 3,4-bisphosphate. 1D-myo-Inositol 1,3,4-trisphosphate + H2O <=> D-myo-Inositol 3,4-bisphosphate + Orthophosphate (R03427, EC 3.1.3.57). Catalysed by inositol polyphosphate 1-phosphatase: Ipp (110186462).
3) D-myo-Inositol 3,4-bisphosphate => 1D-myo-Inositol 3-phosphate. D-myo-Inositol 3,4-bisphosphate + H2O <=> 1D-myo-Inositol 3-phosphate + Orthophosphate (R04372, EC 3.1.3.66). Catalysed by inositol polyphosphate-4-phosphatase: 110180629.
4) 1D-myo-Inositol 3-phosphate => myo-Inositol. 1D-myo-Inositol 3-phosphate + H2O <=> myo-Inositol + Orthophosphate (R01187, EC 3.1.3.25). Catalysed by myo-inositol-1(or 4)-monophosphatase: 110189859, 110189860, 110189861, 110189862, 110190295, 110190296.

Reaction sequence 3 (genes listed for only part of it)
1) 1D-myo-Inositol 1,3,4-trisphosphate => 1D-myo-Inositol 1,3,4,6-tetrakisphosphate. Reaction R03429. No gene is listed for this step.
2) 1D-myo-Inositol 1,3,4,6-tetrakisphosphate => 1D-myo-Inositol 1,3,4,5,6-pentakisphosphate. ATP + 1D-myo-Inositol 1,3,4,6-tetrakisphosphate <=> ADP + 1D-myo-Inositol 1,3,4,5,6-pentakisphosphate (R03478, EC 2.7.1.140). Catalysed by inositol-polyphosphate multikinase: Ipk2 (110178181).
3) 1D-myo-Inositol 1,3,4,5,6-pentakisphosphate => Phytic acid. Phytic acid + ADP <=> 1D-myo-Inositol 1,3,4,5,6-pentakisphosphate + ATP (R05202, EC 2.7.1.158). Catalysed by inositol-pentakisphosphate 2-kinase: Ipk1 (110182995).

Further reactions
* 1-Phosphatidyl-D-myo-inositol => Inositol 1-phosphate. 1-Phosphatidyl-D-myo-inositol + H2O <=> Inositol 1-phosphate + 1,2-Diacyl-sn-glycerol (R03332, EC 3.1.4.11). Catalysed by phosphatidylinositol phospholipase C, gamma-1: sl; phosphatidylinositol phospholipase C, beta: norpA, Plc21C.
* Inositol 1-phosphate => myo-Inositol. Inositol 1-phosphate + H2O <=> myo-Inositol + Orthophosphate (R01185, EC 3.1.3.25). Catalysed by myo-inositol-1(or 4)-monophosphatase: 110189859, 110189860, 110189861, 110189862, 110190295, 110190296.
* 3-Oxopropanoate => Acetyl-CoA. 3-Oxopropanoate + CoA + NAD+ <=> Acetyl-CoA + CO2 + NADH + H+ (R00705, EC 1.2.1.18, 1.2.1.27). Catalysed by malonate-semialdehyde dehydrogenase (acetylating) / methylmalonate-semialdehyde dehydrogenase: 110185512.
* 3-Oxopropanoate => Acetyl-CoA. 3-Oxopropanoate + CoA + NADP+ <=> Acetyl-CoA + CO2 + NADPH + H+ (R00706, EC 1.2.1.18). Catalysed by malonate-semialdehyde dehydrogenase (acetylating) / methylmalonate-semialdehyde dehydrogenase: 110185512.
* Glycerone phosphate => D-Glyceraldehyde 3-phosphate. D-Glyceraldehyde 3-phosphate <=> Glycerone phosphate (R01015, EC 5.3.1.1). Catalysed by triosephosphate isomerase (TIM): Tpi (110186777).
* myo-Inositol => D-Glucuronate. myo-Inositol + Oxygen <=> D-Glucuronate + H2O (R01184, EC 1.13.99.1). Catalysed by inositol oxygenase: Miox (110187113).
* myo-Inositol => 1-Phosphatidyl-D-myo-inositol. CDP-diacylglycerol + myo-Inositol <=> CMP + 1-Phosphatidyl-D-myo-inositol (R01802, EC 2.7.8.11). Catalysed by CDP-diacylglycerol--inositol 3-phosphatidyltransferase: Pis (110187083).
* 1-Phosphatidyl-D-myo-inositol => 1-Phosphatidyl-1D-myo-inositol 3-phosphate. ATP + 1-Phosphatidyl-D-myo-inositol <=> ADP + 1-Phosphatidyl-1D-myo-inositol 3-phosphate (R03362, EC 2.7.1.137, 2.7.1.154). Catalysed by phosphatidylinositol 3-kinase: Pi3K59F (110181124); phosphatidylinositol-4-phosphate 3-kinase: Pi3K68D (110179005).
* 1-Phosphatidyl-1D-myo-inositol 3-phosphate => 1-Phosphatidyl-D-myo-inositol. 1-Phosphatidyl-1D-myo-inositol 3-phosphate + H2O <=> 1-Phosphatidyl-D-myo-inositol + Orthophosphate (R03363, EC 3.1.3.67). Catalysed by phosphatidylinositol-3,4,5-trisphosphate 3-phosphatase and dual-specificity protein phosphatase PTEN: Pten (110183295).
* Phosphatidylinositol-3,4,5-trisphosphate => 1-Phosphatidyl-D-myo-inositol 4,5-bisphosphate. Phosphatidylinositol-3,4,5-trisphosphate + H2O <=> 1-Phosphatidyl-D-myo-inositol 4,5-bisphosphate + Orthophosphate (R04513, EC 3.1.3.67). Catalysed by phosphatidylinositol-3,4,5-trisphosphate 3-phosphatase and dual-specificity protein phosphatase PTEN: Pten.
* 1-Phosphatidyl-D-myo-inositol 4,5-bisphosphate => 1-Phosphatidyl-1D-myo-inositol 4-phosphate. 1-Phosphatidyl-D-myo-inositol 4,5-bisphosphate + H2O <=> 1-Phosphatidyl-1D-myo-inositol 4-phosphate + Orthophosphate (R04404, EC 3.1.3.36). Catalysed by inositol polyphosphate 5-phosphatase INPP5B/F: Ocrl (110181538); inositol polyphosphate 5-phosphatase INPP5E: INPP5E (110179966); synaptojanin: Synj (110177752).
* 1-Phosphatidyl-1D-myo-inositol 4-phosphate => 1-Phosphatidyl-1D-myo-inositol 3,4-bisphosphate. ATP + 1-Phosphatidyl-1D-myo-inositol 4-phosphate <=> ADP + 1-Phosphatidyl-1D-myo-inositol 3,4-bisphosphate (R05795, EC 2.7.1.154). Catalysed by phosphatidylinositol-4-phosphate 3-kinase: Pi3K68D.
* 1-Phosphatidyl-1D-myo-inositol 3,4-bisphosphate => 1-Phosphatidyl-1D-myo-inositol 3-phosphate. 1-Phosphatidyl-1D-myo-inositol 3,4-bisphosphate + H2O <=> 1-Phosphatidyl-1D-myo-inositol 3-phosphate + Orthophosphate (R07299, EC 3.1.3.66). Catalysed by inositol polyphosphate-4-phosphatase: 110180629.
* 1-Phosphatidyl-1D-myo-inositol 3-phosphate => 1-Phosphatidyl-1D-myo-inositol 3,5-bisphosphate. ATP + 1-Phosphatidyl-1D-myo-inositol 3-phosphate <=> ADP + 1-Phosphatidyl-1D-myo-inositol 3,5-bisphosphate (R05802, EC 2.7.1.150). Catalysed by 1-phosphatidylinositol-3-phosphate 5-kinase: fab1 (110177929).
* 1-Phosphatidyl-1D-myo-inositol 3,5-bisphosphate => 1-Phosphatidyl-1D-myo-inositol 5-phosphate. 1-Phosphatidyl-1D-myo-inositol 3,5-bisphosphate + H2O <=> 1-Phosphatidyl-1D-myo-inositol 5-phosphate + Orthophosphate (R10928, EC 3.1.3.95). Catalysed by myotubularin-related protein 1/2: mtm (110185739); myotubularin-related protein 3/4: 110184248; myotubularin-related protein 6/7/8: Mtmr6 (110178446); myotubularin-related protein 14: 110176787, EDTP (110189297).
* 1-Phosphatidyl-1D-myo-inositol 5-phosphate => 1-Phosphatidyl-D-myo-inositol 4,5-bisphosphate. ATP + 1-Phosphatidyl-1D-myo-inositol 5-phosphate <=> ADP + 1-Phosphatidyl-D-myo-inositol 4,5-bisphosphate (R05803, EC 2.7.1.149). Catalysed by 1-phosphatidylinositol-5-phosphate 4-kinase: PIP4K (110184523).
* 1-Phosphatidyl-D-myo-inositol 4,5-bisphosphate => Phosphatidylinositol-3,4,5-trisphosphate. ATP + 1-Phosphatidyl-D-myo-inositol 4,5-bisphosphate <=> ADP + Phosphatidylinositol-3,4,5-trisphosphate (R04545, EC 2.7.1.153). Catalysed by phosphatidylinositol-4,5-bisphosphate 3-kinase catalytic subunit alpha/beta/delta: Pi3K92E (110177240).
* Phosphatidylinositol-3,4,5-trisphosphate => 1-Phosphatidyl-1D-myo-inositol 3,4-bisphosphate. Phosphatidylinositol-3,4,5-trisphosphate + H2O <=> 1-Phosphatidyl-1D-myo-inositol 3,4-bisphosphate + Orthophosphate (R09827, EC 3.1.3.36). Catalysed by inositol polyphosphate 5-phosphatase INPP5B/F: Ocrl; inositol polyphosphate 5-phosphatase INPP5E: INPP5E; synaptojanin: Synj.
* 1-Phosphatidyl-1D-myo-inositol 3,5-bisphosphate => 1-Phosphatidyl-1D-myo-inositol 3-phosphate. 1-Phosphatidyl-1D-myo-inositol 3,5-bisphosphate + H2O <=> 1-Phosphatidyl-1D-myo-inositol 3-phosphate + Orthophosphate (R12124, EC 3.1.3.-). Catalysed by phosphatidylinositol 3,5-bisphosphate 5-phosphatase: FIG4 (110183337).
* 1-Phosphatidyl-1D-myo-inositol 4-phosphate => 1-Phosphatidyl-D-myo-inositol. 1-Phosphatidyl-1D-myo-inositol 4-phosphate + H2O <=> 1-Phosphatidyl-D-myo-inositol + Orthophosphate (R11680, EC 3.1.3.-). Catalysed by phosphatidylinositol 4-phosphatase: Sac1 (110187132); phosphatidylinositol 4-phosphatase: sp3 (110188428).
* D-myo-Inositol 1,4,5-trisphosphate => 1D-myo-Inositol 1,4-bisphosphate. D-myo-Inositol 1,4,5-trisphosphate + H2O <=> 1D-myo-Inositol 1,4-bisphosphate + Orthophosphate (R03394, EC 3.1.3.56). Catalysed by inositol polyphosphate 5-phosphatase INPP5A: 5PtaseI; inositol polyphosphate 5-phosphatase INPP5J/K: 110181516.
* 1D-myo-Inositol 1,4-bisphosphate => myo-Inositol 4-phosphate. 1D-myo-Inositol 1,4-bisphosphate + H2O <=> myo-Inositol 4-phosphate + Orthophosphate (R03393, EC 3.1.3.57). Catalysed by inositol polyphosphate 1-phosphatase: Ipp.
* myo-Inositol 4-phosphate => myo-Inositol. myo-Inositol 4-phosphate + H2O <=> myo-Inositol + Orthophosphate (R01186, EC 3.1.3.25). Catalysed by myo-inositol-1(or 4)-monophosphatase: 110189859, 110189860, 110189861, 110189862, 110190295, 110190296.
* D-myo-Inositol 1,4,5-trisphosphate => 1D-myo-Inositol 1,4,5,6-tetrakisphosphate. ATP + D-myo-Inositol 1,4,5-trisphosphate <=> ADP + 1D-myo-Inositol 1,4,5,6-tetrakisphosphate (R05800, EC 2.7.1.151). Catalysed by inositol-polyphosphate multikinase: Ipk2.
* 1D-myo-Inositol 1,4,5,6-tetrakisphosphate => 1D-myo-Inositol 1,3,4,5,6-pentakisphosphate. ATP + 1D-myo-Inositol 1,4,5,6-tetrakisphosphate <=> ADP + 1D-myo-Inositol 1,3,4,5,6-pentakisphosphate (R05801, EC 2.7.1.151). Catalysed by inositol-polyphosphate multikinase: Ipk2.
* 1D-myo-Inositol 1,3,4,5-tetrakisphosphate => D-myo-Inositol 1,4,5-trisphosphate. 1D-myo-Inositol 1,3,4,5-tetrakisphosphate + H2O <=> D-myo-Inositol 1,4,5-trisphosphate + Orthophosphate (R03434, EC 3.1.3.62). Catalysed by multiple inositol-polyphosphate phosphatase / 2,3-bisphosphoglycerate 3-phosphatase: Mipp2 (110182076), Mipp1 (110187148).
* Phytic acid => 1-Diphosinositol pentakisphosphate. ATP + Phytic acid <=> ADP + 1-Diphosinositol pentakisphosphate (R05799, EC 2.7.4.24). Catalysed by inositol-hexakisphosphate/diphosphoinositol-pentakisphosphate 1-kinase: l(1)G0196 (110180373), 110188641.
* 1-Diphosinositol pentakisphosphate => 1D-myo-Inositol 1,5-bis(diphosphate) 2,3,4,6-tetrakisphosphate. ATP + 1-Diphosinositol pentakisphosphate <=> ADP + 1D-myo-Inositol 1,5-bis(diphosphate) 2,3,4,6-tetrakisphosphate (R10548, EC 2.7.4.21). Catalysed by inositol-hexakisphosphate 5-kinase: Ip6k (110177933).
* Phytic acid => 5-PP-InsP5. ATP + Phytic acid <=> ADP + 5-PP-InsP5 (R09087, EC 2.7.4.21). Catalysed by inositol-hexakisphosphate 5-kinase: Ip6k.
* 5-PP-InsP5 => 1D-myo-Inositol 1,5-bis(diphosphate) 2,3,4,6-tetrakisphosphate. ATP + 5-PP-InsP5 <=> ADP + 1D-myo-Inositol 1,5-bis(diphosphate) 2,3,4,6-tetrakisphosphate (R08964, EC 2.7.4.24). Catalysed by inositol-hexakisphosphate/diphosphoinositol-pentakisphosphate 1-kinase: l(1)G0196, 110188641.
* D-Glucose 6-phosphate <=> 1D-myo-Inositol 3-phosphate (R07324, EC 5.5.1.4). Catalysed by myo-inositol-1-phosphate synthase: Inos (110189641).

This pathway is Inositol phosphate metabolism - Drosophila serrata.
KEGG pathway dsr00562
Class: Metabolism > Carbohydrate metabolism

Modules complete in this genome
* Inositol phosphate metabolism, PI=> PIP2 => Ins(1,4,5)P3 => Ins(1,3,4,5)P4 (M00130)
* Inositol phosphate metabolism, Ins(1,3,4,5)P4 => Ins(1,3,4)P3 => myo-inositol (M00131)
